A KEGG organism pathway
Organism: Moraxella nasicaprae (Prokaryotes > Bacteria > other Gammaproteobacteria > Moraxella)
Derived from the reference map by orthology, which does not show that the pathway is active here.

[Genes]
- LU297_06430: arginase family protein [K01476; EC 3.5.3.1]
- LU297_04890: type III PLP-dependent enzyme [K01581; EC 4.1.1.17]
- petA (LU297_01770): ubiquinol-cytochrome c reductase iron-sulfur subunit [K00411; EC 7.1.1.8]

The pathway described above: Efferocytosis - Moraxella nasicaprae
KEGG pathway mnc04148
Class: Cellular Processes > Transport and catabolism
